Pyrimidine synthesis in Clostridium chauvoei JF4335
Subsystem of AGORA2 Clostridium chauvoei JF4335, a genome-scale metabolic model of Clostridium chauvoei JF4335, version 2.01. It holds 23 reactions and 18 genes.

1. Carbamoyl-Phosphate Synthase (Glutamine-Hydrolysing) (CBPS), EC 6.3.5.5
   2 ATP + L-glutamine + H2O + Bicarbonate → 2 ADP + Carbamoyl phosphate + L-glutamate + 2 H+ + phosphate  (cytosol)
   Genes: CCH01_RS00320 and CCH01_RS00315
   Rhea 18636; KEGG R00575; MetaNetX MNXR96485

2. aspartate carbamoyltransferase (ASPCT), EC 2.1.3.2
   L-aspartate + Carbamoyl phosphate → N-Carbamoyl-L-aspartate + H+ + phosphate  (cytosol)
   Genes: CCH01_RS08305
   Rhea 20016; KEGG R01397; MetaNetX MNXR96080

3. Dihydroorotase (DHORTS), EC 3.5.2.3
   (S)-dihydroorotate + H2O ⇌ N-Carbamoyl-L-aspartate + H+  (cytosol)
   Genes: CCH01_RS08300
   Rhea 24299; KEGG R01993; MetaNetX MNXR97428

4. CTP Synthase (Glutamine) (CTPS2), EC 6.3.4.2
   ATP + L-glutamine + H2O + UTP → ADP + CTP + L-glutamate + 2 H+ + phosphate  (cytosol)
   Genes: CCH01_RS11395
   Rhea 26429; KEGG R00573; MetaNetX MNXR96945

5. dihydoorotic acid dehydrogenase (quinone8) (DHORD2), EC 1.3.5.2
   (S)-dihydroorotate + Ubiquinone-8 → Orotate + Ubiquinol-8  (cytosol)
   Genes: CCH01_RS08290 and CCH01_RS08285
   MetaNetX MNXR68704

6. Orotidine-5-phosphate pyrophosphate phosphoribosyltransferase (OROTPT), EC 2.4.2.10
   Orotate + 5-Phospho-alpha-D-ribose 1-diphosphate → Orotidine 5-phosphate + Diphosphate  (cytosol)
   Genes: CCH01_RS06580
   MetaNetX MNXR69599

7. Orotidine-5-Phosphate Decarboxylase (OMPDC), EC 4.1.1.23
   H+ + Orotidine 5-phosphate → CO2 + UMP  (cytosol)
   Genes: CCH01_RS08295
   Rhea 11599; KEGG R00965; MetaNetX MNXR102190

8. dihydroorotic acid (menaquinone-8) (DHORD5), EC 1.3.5.2
   (S)-dihydroorotate + Menaquinone 8 → Menaquinol 8 + Orotate  (cytosol)
   Genes: CCH01_RS08285 and CCH01_RS08290
   MetaNetX MNXR26702

9. Uridine Kinase (ATP:Uridine) (URIK1), EC 2.7.1.213, 2.7.1.48
   ATP + Uridine → ADP + H+ + UMP  (cytosol)
   Genes: CCH01_RS05630 or CCH01_RS10750
   KEGG R00964; MetaNetX MNXR105162

10. cytidine kinase (dCTP:Cytidine) (URIK10), EC 2.7.1.48
   Cytidine + dCTP → CMP + dCDP + H+  (cytosol)
   Genes: CCH01_RS05630
   MetaNetX MNXR73903

11. cytidine kinase (dUTP:Cytidine) (URIK11), EC 2.7.1.48
   Cytidine + dUTP → CMP + dUDP + H+  (cytosol)
   Genes: CCH01_RS05630
   MetaNetX MNXR73904

12. cytidine kinase (dATP:Cytidine) (URIK12), EC 2.7.1.48
   Cytidine + dATP → CMP + dADP + H+  (cytosol)
   Genes: CCH01_RS05630
   MetaNetX MNXR59265

13. cytidine kinase (dGTP:Cytidine) (URIK13), EC 2.7.1.48
   Cytidine + dGTP → CMP + dGDP + H+  (cytosol)
   Genes: CCH01_RS05630
   MetaNetX MNXR73843

14. cytidine kinase (dTTP:Cytidine) (URIK14), EC 2.7.1.48
   Cytidine + dTTP → CMP + dTDP + H+  (cytosol)
   Genes: CCH01_RS05630
   MetaNetX MNXR73844

15. uridine kinase (GTP:Uridine) (URIK2), EC 2.7.1.48
   GTP + Uridine → GDP + H+ + UMP  (cytosol)
   Genes: CCH01_RS05630 or CCH01_RS10750
   KEGG R00968; MetaNetX MNXR105163

16. uridine kinase (ITP:Uridine) (URIK3), EC 2.7.1.48
   ITP(3-) + Uridine → H+ + IDP(3-) + UMP  (cytosol)
   Genes: CCH01_RS05630 or CCH01_RS10750
   KEGG R00970; MetaNetX MNXR105164

17. uridine kinase (UTP:Uridine) (URIK4), EC 2.7.1.48
   Uridine + UTP → H+ + UDP + UMP  (cytosol)
   Genes: CCH01_RS05630
   MetaNetX MNXR73712

18. uridine kinase (dCTP:Uridine) (URIK5), EC 2.7.1.48
   dCTP + Uridine → dCDP + H+ + UMP  (cytosol)
   Genes: CCH01_RS05630
   MetaNetX MNXR73895

19. uridine kinase (dUTP:Uridine) (URIK6), EC 2.7.1.48
   dUTP + Uridine → dUDP + H+ + UMP  (cytosol)
   Genes: CCH01_RS05630
   MetaNetX MNXR73896

20. uridine kinase (dATP:Uridine) (URIK7), EC 2.7.1.48
   dATP + Uridine → dADP + H+ + UMP  (cytosol)
   Genes: CCH01_RS05630
   MetaNetX MNXR59266

21. uridine kinase (dGTP:Uridine) (URIK8), EC 2.7.1.48
   dGTP + Uridine → dGDP + H+ + UMP  (cytosol)
   Genes: CCH01_RS05630
   MetaNetX MNXR73814

22. uridine kinase (dTTP:Uridine) (URIK9), EC 2.7.1.48
   dTTP + Uridine → dTDP + H+ + UMP  (cytosol)
   Genes: CCH01_RS05630
   MetaNetX MNXR73845

23. yUMP synthetase (YUMPS), EC 4.2.1.70
   alpha-D-Ribose 5-phosphate + uracil ⇌ H2O + Pseudouridine 5-phosphate  (cytosol)
   Genes: (CCH01_RS01325 and CCH01_RS06100) or (CCH01_RS11755 and CCH01_RS06750 and (CCH01_RS07380 or CCH01_RS10850) and unknown gene and CCH01_RS09760 and unknown gene)
   MetaNetX MNXR70083

Genes: CCH01_RS08305, CCH01_RS00320, CCH01_RS00315, CCH01_RS11395, CCH01_RS08290, CCH01_RS08285, CCH01_RS08300, CCH01_RS08295, CCH01_RS06580, CCH01_RS05630, CCH01_RS10750, CCH01_RS01325, CCH01_RS06100, CCH01_RS11755, CCH01_RS06750, CCH01_RS07380, CCH01_RS10850, CCH01_RS09760